# Oxidative phosphorylation - Caminicella sporogenes
KEGG pathway cspo00190
Organism: Caminicella sporogenes (Prokaryotes > Bacteria > Clostridia > Caminicella)
Derived from the reference map by orthology, which does not show that the pathway is active here.
Class: Metabolism > Energy metabolism

Reactions:
* Ubiquinone + NADH + H+ => Ubiquinol + NAD+. Ubiquinone + NADH + H+ + 4 H+ <=> Ubiquinol + NAD+ + 4 H+ (R11945, EC 7.1.1.2). Catalysed by NADH-quinone oxidoreductase subunit E: nuoE (QNI18_03800); NADH-quinone oxidoreductase subunit F: nuoF (QNI18_03790), QNI18_06945; NADH-quinone oxidoreductase subunit G: QNI18_03785.

Other genes on the map:
* atpA (QNI18_05715): F0F1 ATP synthase subunit alpha [K02111; EC 7.1.2.2, 7.2.2.1]
* atpD (QNI18_05725): F0F1 ATP synthase subunit beta [K02112; EC 7.1.2.2, 7.2.2.1]
* atpG (QNI18_05720): ATP synthase F1 subunit gamma [K02115]
* QNI18_05710: F0F1 ATP synthase subunit delta [K02113]
* QNI18_05730: F0F1 ATP synthase subunit epsilon [K02114]
* atpB (QNI18_05690): F0F1 ATP synthase subunit A [K02108]
* atpF (QNI18_05705): F0F1 ATP synthase subunit B [K02109]
* atpE (QNI18_05695): ATP synthase F0 subunit C [K02110]
* atpE (QNI18_05700): ATP synthase F0 subunit C [K02110]
* QNI18_11020: putative manganese-dependent inorganic diphosphatase [K15986; EC 3.6.1.1]

Modules complete in this genome:
* F-type ATPase, prokaryotes and chloroplasts (M00157)
